Selenocysteinyl-tRNA(Sec) biosynthesis in Companilactobacillus farciminis

Class: Aminoacyl-tRNA biosynthesis. Proteins placed by automatic annotation (unreviewed entries).

Sub-pathway: L-seryl-tRNA(Sec) from L-serine and tRNA(Sec)
Step 1 of 1: serine--tRNA ligase (EC 6.1.1.11). Genes: serS (C5L30_001325, A0A4R5NH33)
  tRNA(Sec) + L-serine + ATP = L-seryl-tRNA(Sec) + AMP + diphosphate + H(+) [RHEA:42580]
  tRNA(Ser) + L-serine + ATP = L-seryl-tRNA(Ser) + AMP + diphosphate + H(+) [RHEA:12292]
